Short day regulated expression of florigens

Organism: Oryza glaberrima
Source: Plant Reactome R-OGL-8934108; GO: inflorescence development (GO:0010229)

Inferred computationally, by protein orthology, from the curated rice pathway; names of forms and residue numbers follow that pathway's proteins.

Part of: Inflorescence development

Steps (the source gives no order; links and order are inferred where one step's product is used by another):

Reaction 1: Expression of Ghd8 under short day photoperiod
Outputs: ORGLA08G0039700
Compartment: nucleoplasm
Next: step 4

Reaction 2: Expression of COL13
Outputs: LOC127778915
Compartment: nucleoplasm
Positive regulators: ORGLA03G0143100
Next: step 4

Reaction 3: Expression of COL4
Outputs: ORGLA02G0204800
Compartment: nucleoplasm
Next: step 4

Reaction 4: Expression of Ehd1 under short day photoperiod
Outputs: ORGLA10G0110500
Compartment: nucleoplasm
Positive regulators: ORGLA08G0039700 | ORGLA10G0088000 | ORGLA03G0007700
Inhibitors (-): LOC127778915 | ORGLA02G0204800
Next: step 5

Reaction 5: Phosphorylation of Ehd1
Equation: ORGLA10G0110500 + ATP → phospho-ORGLA10G0110500 + ADP
Compartment: nucleoplasm
Where:
  phospho-ORGLA10G0110500: with phosphorylated residue
Next: step 6

Reaction 6: Homodimerization of phosphorylated Ehd1
Equation: 2 phospho-ORGLA10G0110500 → Ehd1 homodimer
Compartment: nucleoplasm
Where:
  Ehd1 homodimer = complex of 2 phospho-ORGLA10G0110500
Next: step 7

Reaction 7: Expression of Hd3a under short day photoperiod
Outputs: LOC127775482
Compartment: nucleoplasm
Positive regulators: Hd1:HAL3 | Ehd1 homodimer
Inhibitors (-): LOC127785072 | Ehd1:RR1 heterodimer
Where:
  Hd1:HAL3 = complex of Homologues of HAL3, Ghost homologue of Hd1
  Homologues of HAL3 = any of LOC127775513
  Ehd1:RR1 heterodimer = complex of phospho-ORGLA10G0110500, Ghost homologue of Phosphorylated RR1 at Asp-63

Reaction 8: Formation of LC2:VIL2 complex
Equation: ORGLA02G0038000 + LOC127757172 → LC2:VIL2
Compartment: nucleoplasm
Where:
  LC2:VIL2 = complex of ORGLA02G0038000, LOC127757172
Next: step 9

Reaction 9: Expression of LF
Outputs: LOC127773883
Compartment: nucleoplasm
Inhibitors (-): LC2:VIL2

Reaction 10: Homodimerization of HAF1
Equation: 2 LOC127771125 → HAF1 homodimer
Compartment: nucleoplasm
Where:
  HAF1 homodimer = complex of 2 LOC127771125

Reaction 11: Expression of MADS50 (ABA-independent)
Outputs: LOC127766861
Compartment: nucleoplasm

Participating genes (15): LOC127757172, LOC127766861, LOC127771125, LOC127773883, LOC127775482, LOC127775513, LOC127778915, LOC127785072, ORGLA02G0038000, ORGLA02G0204800, ORGLA03G0007700, ORGLA03G0143100, ORGLA08G0039700, ORGLA10G0088000, ORGLA10G0110500